Transport, extracellular in Geobacter pickeringii G13
Subsystem of EMBL GEMs Geobacter pickeringii G13, a genome-scale metabolic model of Geobacter pickeringii G13. It holds 28 reactions and 6 genes.
The model file names no subsystems; reactions are grouped by the subsystem or pathway that their identifiers have in BiGG, VMH, KEGG or MetaCyc, so a group may be only a fragment of its pathway.

1. Acetaldehyde reversible transport
   Acetaldehyde [extracellular space] ⇌ Acetaldehyde [cytosol]
   Genes: none (spontaneous)

2. 2 oxoglutarate reversible transport via symport
   2-Oxoglutarate [extracellular space] + H+ [extracellular space] ⇌ 2-Oxoglutarate [cytosol] + H+ [cytosol]
   Genes: WP_039743805.1

3. D arabinose reversible transport
   D Arabinose [extracellular space] ⇌ D Arabinose [cytosol]

4. Aspartate transport via proton symport (2 H)
   L-Aspartate [extracellular space] + 2 H+ [extracellular space] → L-Aspartate [cytosol] + 2 H+ [cytosol]
   Genes: WP_039743243.1

5. L-asparate transport via proton symport (3 H)
   L-Aspartate [extracellular space] + 3 H+ [extracellular space] → L-Aspartate [cytosol] + 3 H+ [cytosol]
   Genes: WP_039740025.1 or WP_039745291.1

6. Butyrate transport via proton symport, reversible
   Butyrate (n-C4:0) [extracellular space] + H+ [extracellular space] ⇌ Butyrate (n-C4:0) [cytosol] + H+ [cytosol]

7. Benzoate transport (diffusion)
   Benzoate [extracellular space] ⇌ Benzoate [cytosol]
   Genes: none (spontaneous)

8. Choline transport via proton symport
   Choline [extracellular space] + H+ [extracellular space] ⇌ Choline [cytosol] + H+ [cytosol]

9. CO2 transporter via diffusion
   CO2 [extracellular space] ⇌ CO2 [cytosol]
   Genes: none (spontaneous)

10. CO transporter via diffusion
   Carbon monoxide [cytosol] ⇌ Carbon monoxide [extracellular space]

11. M-diaminopimelic acid ABC transport
   ATP [cytosol] + H2O [cytosol] + Meso-2,6-Diaminoheptanedioate [extracellular space] → Meso-2,6-Diaminoheptanedioate [cytosol] + ADP [cytosol] + H+ [cytosol] + Phosphate [cytosol]

12. Ethanolamine transport via diffusion  extracellular
   Ethanolamine [extracellular space] ⇌ Ethanolamine [cytosol]

13. Fumarate transport via proton symport (2 H)
   Fumarate [extracellular space] + 2 H+ [extracellular space] → Fumarate [cytosol] + 2 H+ [cytosol]
   Genes: WP_039743243.1

14. Fumarate transport via proton symport (3 H)
   Fumarate [extracellular space] + 3 H+ [extracellular space] → Fumarate [cytosol] + 3 H+ [cytosol]
   Genes: WP_039740025.1 or WP_039745291.1

15. Glycolate transport via proton symport, reversible
   Glycolate [extracellular space] + H+ [extracellular space] ⇌ Glycolate [cytosol] + H+ [cytosol]
   Genes: WP_052263343.1

16. H2O transport via diffusion
   H2O [extracellular space] ⇌ H2O [cytosol]
   Genes: none (spontaneous)

17. H2St
   Hydrogen sulfide [extracellular space] ⇌ Hydrogen sulfide [cytosol]
   Genes: none (spontaneous)

18. L lactate reversible transport via proton symport
   H+ [extracellular space] + L-Lactate [extracellular space] ⇌ H+ [cytosol] + L-Lactate [cytosol]
   Genes: WP_052263343.1

19. Malate transport via proton symport (2 H)
   2 H+ [extracellular space] + L-Malate [extracellular space] → 2 H+ [cytosol] + L-Malate [cytosol]
   Genes: WP_039743243.1

20. Malate transport via proton symport (3 H)
   3 H+ [extracellular space] + L-Malate [extracellular space] → 3 H+ [cytosol] + L-Malate [cytosol]
   Genes: WP_039740025.1 or WP_039745291.1

21. Ammonia reversible transport
   Ammonium [extracellular space] ⇌ Ammonium [cytosol]
   Genes: none (spontaneous)

22. O2 transport  diffusion
   O2 [extracellular space] ⇌ O2 [cytosol]
   Genes: none (spontaneous)

23. L proline reversible transport via proton symport
   H+ [extracellular space] + L-Proline [extracellular space] ⇌ H+ [cytosol] + L-Proline [cytosol]
   Genes: WP_039743047.1

24. Spermidine transport out via proton antiport
   Spermidine [cytosol] + H+ [extracellular space] → H+ [cytosol] + Spermidine [extracellular space]

25. Succinate transport via proton symport (2 H)
   2 H+ [extracellular space] + Succinate [extracellular space] → 2 H+ [cytosol] + Succinate [cytosol]
   Genes: WP_039743243.1

26. Succinate transport via proton symport
   H+ [extracellular space] + Succinate [extracellular space] ⇌ H+ [cytosol] + Succinate [cytosol]
   Genes: WP_039740025.1 or WP_039743805.1

27. Succintate transport via proton symport (3 H)
   3 H+ [extracellular space] + Succinate [extracellular space] → 3 H+ [cytosol] + Succinate [cytosol]
   Genes: WP_039740025.1 or WP_039745291.1

28. Thymidine transport in via sodium symport
   Sodium [extracellular space] + Thymidine [extracellular space] → Sodium [cytosol] + Thymidine [cytosol]

Genes: WP_039743805.1, WP_039743243.1, WP_039740025.1, WP_039745291.1, WP_052263343.1, WP_039743047.1